Organism: Occallatibacter riparius DSM 25168, genome GCF_025264625.1 (Acidobacteriota); 3 of 6 orthologous groups of one pathway present.

- PpsA, Phosphoenolpyruvate synthase/pyruvate phosphate dikinase (COG0574; EC 2.7.9.1;EC 2.7.9.2): MOP44_RS19535 (WP_260791930.1, 916 aa)
  pyruvate + phosphate + ATP = phosphoenolpyruvate + AMP + diphosphate + H(+); pyruvate + ATP + H2O = phosphoenolpyruvate + AMP + phosphate + 2 H(+)
- PckG, Phosphoenolpyruvate carboxykinase, GTP-dependent (COG1274; EC 4.1.1.32): MOP44_RS16670 (WP_260791332.1, 612 aa)
  oxaloacetate + GTP = phosphoenolpyruvate + GDP + CO2
- SuhB, Archaeal fructose-1,6-bisphosphatase (COG0483; EC 3.1.3.11): MOP44_RS09350 (WP_260795774.1, 259 aa), MOP44_RS24865 (WP_260793181.1, 299 aa)
  beta-D-fructose 1,6-bisphosphate + H2O = beta-D-fructose 6-phosphate + phosphate
Not found in this genome: PckA (COG1866), Fbp (COG0158), FbpC (COG3855)

Pathway or system: Gluconeogenesis.
